Ubiquinone and other terpenoid-quinone biosynthesis - Thermocrinis albus
KEGG pathway tal00130
Organism: Thermocrinis albus (Prokaryotes > Bacteria > Aquificota > Thermocrinis)
Projected from a reference pathway through KEGG orthologs, so not all of it need apply to this organism.
Class: Metabolism > Metabolism of cofactors and vitamins

[Menaquinone biosynthesis, modified futalosine pathway (module M00931, partly present)]
1. Chorismate => 3-[(1-Carboxyvinyl)oxy]benzoate. Chorismate <=> 3-[(1-Carboxyvinyl)oxy]benzoate + H2O (R10666, EC 4.2.1.151). Catalysed by chorismate dehydratase: Thal_0565.
2. 3-[(1-Carboxyvinyl)oxy]benzoate => 6-Amino-6-deoxyfutalosine. S-Adenosyl-L-methionine + 3-[(1-Carboxyvinyl)oxy]benzoate + H2O <=> 6-Amino-6-deoxyfutalosine + L-Methionine + HCO3- (R10667, EC 2.5.1.120). Catalysed by aminodeoxyfutalosine synthase: Thal_0761.
3. 6-Amino-6-deoxyfutalosine => Dehypoxanthine futalosine. Reaction R10668. No gene is listed for this step.
4. Dehypoxanthine futalosine => Cyclic dehypoxanthine futalosine. Dehypoxanthine futalosine + S-Adenosyl-L-methionine <=> Cyclic dehypoxanthine futalosine + 5'-Deoxyadenosine + L-Methionine (R08588, EC 1.21.98.1). Catalysed by cyclic dehypoxanthinyl futalosine synthase: Thal_0893.
5. Cyclic dehypoxanthine futalosine => 1,4-Dihydroxy-6-naphthoate. Cyclic dehypoxanthine futalosine <=> 1,4-Dihydroxy-6-naphthoate + Glycerone (R08589, EC 4.1.99.29). Catalysed by 5,8-dihydroxy-2-naphthoate synthase: Thal_0576.

[Further reactions]
  4-Hydroxybenzoate + all-trans-Polyprenyl diphosphate => 4-Hydroxy-3-polyprenylbenzoate. all-trans-Polyprenyl diphosphate + 4-Hydroxybenzoate <=> 4-Hydroxy-3-polyprenylbenzoate + Diphosphate (R05000, EC 2.5.1.39). Catalysed by 4-hydroxybenzoate polyprenyltransferase: Thal_1005.
  2-Methoxy-6-all-trans-polyprenyl-1,4-benzoquinol => 5-Methoxy-2-methyl-3-(all-trans-polyprenyl)benzene-1,4-diol. S-Adenosyl-L-methionine + 2-Methoxy-6-all-trans-polyprenyl-1,4-benzoquinol <=> S-Adenosyl-L-homocysteine + 5-Methoxy-2-methyl-3-(all-trans-polyprenyl)benzene-1,4-diol (R09737, EC 2.1.1.201). Catalysed by demethylmenaquinone methyltransferase / 2-methoxy-6-polyprenyl-1,4-benzoquinol methylase: Thal_1527.
  Demethylmenaquinol => Menaquinol. Demethylmenaquinol + S-Adenosyl-L-methionine <=> Menaquinol + S-Adenosyl-L-homocysteine (R09736, EC 2.1.1.163). Catalysed by demethylmenaquinone methyltransferase / 2-methoxy-6-polyprenyl-1,4-benzoquinol methylase: Thal_1527.
  4-Hydroxy-3-polyprenylbenzoate => 2-Polyprenylphenol. 2-Polyprenylphenol + CO2 <=> 4-Hydroxy-3-polyprenylbenzoate (R04985, EC 4.1.1.98). Catalysed by 4-hydroxy-3-polyprenylbenzoate decarboxylase: Thal_1335; flavin prenyltransferase: Thal_0834.
  2-Polyprenyl-6-methoxy-1,4-benzoquinone + S-Adenosyl-L-methionine <=> 2-Polyprenyl-3-methyl-6-methoxy-1,4-benzoquinone + S-Adenosyl-L-homocysteine (R08774). Catalysed by demethylmenaquinone methyltransferase / 2-methoxy-6-polyprenyl-1,4-benzoquinol methylase: Thal_1527.
